EMBL GEMs Lamprocystis purpurea DSM 4197: Exchange and demand reactions
Organism: Lamprocystis purpurea DSM 4197
144 reactions.

Boundary reactions, extracellular space, both ways: D-Glucose; H2O; 1,4-alpha-D-glucan; H+; Bicarbonate; D-Glycerate 2-phosphate; L-Leucine; 3 Hydroxyphenylacetic acid; 3-Methylbutanoic acid; 3-Oxoadipate; 3-Phospho-D-glycerate; 4-Hydroxybenzaldehyde; 4-Hydroxy-benzyl alcohol; 4-Hydroxy-L-threonine; Chloride; 5-Methylthio-D-ribose; Dextrin; Starch; L-Arabinose; 4-Aminobutanoate; Acetoacetate; Acetaldehyde; Acetate; Choline; Cis-Aconitate; Phosphate; Adenosine; Ammonium; Adenine; D-Alanine; L-Threonine; L-Arginine; Maltose; Maltotriose; D Arabinose; Fe3+; L-Lysine; Ornithine; L-Aspartate; Arsenite; Arsenate; Potassium; L-Proline; Cellobiose; Methanol; Alpha Methyl D glucoside; Beta Methylglucoside; Butyrate (n-C4:0); Calcium; 1,5-Diaminopentane; Choline sulfate; Citrate; Magnesium; Mn2+; Co2+; Zinc; Succinate; Formate; Cold adapted KDO(2)-lipid (A); Oxalate; CO2; Core oligosaccharide lipid A; Cu2+; O2; L-Glutamate; Cytidine; Deoxyadenosine; Deoxycytidine; Dodecanoate (n-C12:0); Dihydroxyacetone; Deoxyribose; Deoxyuridine; 1-deoxy-D-xylulose; D-Galacturonate; Hexadecanoate (n-C16:0); Hexadecenoate (n-C16:1); Octadecanoate (n-C18:0); Octadecenoate (n-C18:1); Tetradecanoate (n-C14:0); Ethanol; H2; Fe2+; Enterochelin; Fe-enterobactin; Formamide; D-Fructose; Sn-Glycero-3-phosphoethanolamine; D-Gluconate; D-Glucuronate; Glycolate; Glycerol; Guanine; Hydrogen sulfide; Protoheme; 4-Hydroxyphenylacetate; Hypoxanthine; Taurine; Isobutyrate; Isocitrate; L-Isoleucine; KDO(2)-lipid IV(A); KDO(2)-lipid (A); Maltohexaose; Maltopentaose; Maltotetraose; D-Mannose 6-phosphate; Molybdate; Nitrous oxide; NMN; Nitrite; N Ribosylnicotinamide C11H15N2O5; Nitrate; Nitric oxide; Uridine; Oxaloacetate; Phenylacetic acid; Phthiocerol dimycocerosate A (Mtb); Propionate (n-C3:0); L-Prolinylglycine; Putrescine; Pyridoxine; Pyruvate; Sulfate; Urate; L-Valine; Raffinose; Spermidine; Sulfur; D-tartrate; Tetrathionate; Thymidine; Thymine; Trimethylamine; Trimethylamine N-oxide; Thiosulfate; Tetradecenoate (n-C14:1); Xanthosine.

Boundary reactions, cytosol, leaves the system: 2-Octaprenyl-6-hydroxyphenol; P-Cresol; 4-Hydroxy-benzyl alcohol; 5'-deoxyribose; Bis-molybdopterin guanine dinucleotide; Lipoate (protein bound); Siroheme.